A KEGG organism pathway
Organism: Trichechus manatus latirostris (Florida manatee) (Eukaryotes > Animals > Mammals > other Eutheria)
The steps and any description are KEGG's general ones. This genome's genes are matched to them by orthology.

Genes
- POLR1A (101360886): DNA-directed RNA polymerase I subunit RPA1 [K02999; EC 2.7.7.6]
- POLR1H (101351632): DNA-directed RNA polymerase I subunit RPA12 [K03000]
- POLR1B (101357848): DNA-directed RNA polymerase I subunit RPA2 [K03002; EC 2.7.7.6]
- POLR1F (101354341): DNA-directed RNA polymerase I subunit RPA43 [K03004]
- POLR1E (101343756): DNA-directed RNA polymerase I subunit RPA49 [K03005]
- POLR2A (101354753): DNA-directed RNA polymerase II subunit RPB1 [K03006; EC 2.7.7.6]
- POLR2L (101345422): DNA-directed RNA polymerases I, II, and III subunit RPABC5 [K03007]
- POLR2J (101347535): DNA-directed RNA polymerase II subunit RPB11 [K03008]
- POLR2K (101353977): DNA-directed RNA polymerases I, II, and III subunit RPABC4 [K03009]
- POLR2B (101344562): DNA-directed RNA polymerase II subunit RPB2 [K03010; EC 2.7.7.6]
- POLR2C (101352088): DNA-directed RNA polymerase II subunit RPB3 [K03011]
- POLR2D (101351631): DNA-directed RNA polymerase II subunit RPB4 [K03012]
- POLR2E (101355270): DNA-directed RNA polymerases I, II, and III subunit RPABC1 [K03013]
- POLR2F (101360397): DNA-directed RNA polymerases I, II, and III subunit RPABC2 [K03014]
- POLR2G (101340745): DNA-directed RNA polymerase II subunit RPB7 [K03015]
- POLR2H (101356817): DNA-directed RNA polymerases I, II, and III subunit RPABC3 [K03016]
- POLR2I (101340801): DNA-directed RNA polymerase II subunit RPB9 [K03017]
- POLR3A (101341095): DNA-directed RNA polymerase III subunit RPC1 [K03018; EC 2.7.7.6]
- POLR3K (101344109): DNA-directed RNA polymerase III subunit RPC11 [K03019]
- POLR1D (101347622): DNA-directed RNA polymerases I and III subunit RPAC2 [K03020]
- POLR3B (101361336): DNA-directed RNA polymerase III subunit RPC2 [K03021; EC 2.7.7.6]
- POLR3H (101352001): DNA-directed RNA polymerase III subunit RPC8 [K03022]
- POLR3C (101353758): DNA-directed RNA polymerase III subunit RPC3 [K03023]
- POLR3F (101358577): DNA-directed RNA polymerase III subunit RPC6 [K03025]
- POLR3D (101359826): DNA-directed RNA polymerase III subunit RPC4 [K03026]
- POLR1C (101340381): DNA-directed RNA polymerases I and III subunit RPAC1 [K03027]
- POLR3E (101351999): DNA-directed RNA polymerase III subunit RPC5 [K14721]
- POLR2M (101345622): DNA-directed RNA polymerase II subunit GRINL1A [K21987]
- CRCP (105756009): DNA-directed RNA polymerase III subunit RPC9 [K25304]
- POLR1G (101341418): DNA-directed RNA polymerase I subunit RPA34 [K25436]

Name of this pathway: RNA polymerase - Trichechus manatus latirostris (Florida manatee)
KEGG pathway tmu03020
Class: Genetic Information Processing > Transcription
